Pathway: Mycolic acid biosynthesis - Helicobacter winghamensis
KEGG pathway hwi00074
Organism: Helicobacter winghamensis (Prokaryotes > Bacteria > Campylobacterota > Helicobacter)
Genes are placed on KEGG's reference pathway by orthology. The organism may not use every step.
Class: Metabolism > Lipid metabolism

Reactions:
  Malonyl-CoA + Acyl-carrier protein => Malonyl-[acyl-carrier protein]. Malonyl-CoA + Acyl-carrier protein <=> CoA + Malonyl-[acyl-carrier protein] (R01626, EC 2.3.1.39). Catalysed by [acyl-carrier-protein] S-malonyltransferase: fabD (A0Z60_00275).
  Apo-[acyl-carrier protein] => Acyl-carrier protein. CoA + Apo-[acyl-carrier protein] <=> Adenosine 3',5'-bisphosphate + Acyl-carrier protein (R01625, EC 2.7.8.7). Catalysed by holo-[acyl-carrier protein] synthase: A0Z60_04180.
